# Galactose metabolism - Delphinapterus leucas (beluga whale)
KEGG pathway dle00052
Organism: Delphinapterus leucas (beluga whale) (Eukaryotes > Animals > Mammals > Artiodactyla)
Derived from the reference map by orthology, which does not show that the pathway is active here.
Class: Metabolism > Carbohydrate metabolism

Galactose degradation, Leloir pathway, galactose => alpha-D-glucose-1P (module M00632, complete in this genome)
(1) D-Galactose <=> alpha-D-Galactose (R10619, EC 5.1.3.3). Catalysed by aldose 1-epimerase: GALM (111174865).
(2) alpha-D-Galactose => alpha-D-Galactose 1-phosphate. ATP + alpha-D-Galactose <=> ADP + alpha-D-Galactose 1-phosphate (R01092, EC 2.7.1.6). Catalysed by galactokinase: GALK1 (111182818).
(3) alpha-D-Galactose 1-phosphate + UDP-glucose <=> UDP-alpha-D-galactose + D-Glucose 1-phosphate. UDP-glucose + alpha-D-Galactose 1-phosphate <=> D-Glucose 1-phosphate + UDP-alpha-D-galactose (R00955, EC 2.7.7.12). Catalysed by UDPglucose--hexose-1-phosphate uridylyltransferase: GALT (111163145).
(4) UDP-alpha-D-galactose <=> UDP-glucose. UDP-glucose <=> UDP-alpha-D-galactose (R00291, EC 5.1.3.2). Catalysed by UDP-glucose 4-epimerase: GALE (111163230).

Further reactions
- D-Galactose <=> Galactitol. D-Galactose + NADH + H+ <=> Galactitol + NAD+ (R01093, EC 1.1.1.21). Catalysed by aldehyde reductase: AKR1B1 (111178199).
- D-Tagatose 6-phosphate <=> D-Tagatose 1,6-bisphosphate. D-Tagatose 6-phosphate + ATP <=> D-Tagatose 1,6-bisphosphate + ADP (R03236, EC 2.7.1.11). Catalysed by 6-phosphofructokinase 1: PFKP (111164750), PFKM (111174038), PFKL (111186309).
- D-Tagatose 6-phosphate <=> D-Tagatose 1,6-bisphosphate. CTP + D-Tagatose 6-phosphate <=> CDP + D-Tagatose 1,6-bisphosphate (R03237, EC 2.7.1.11). Catalysed by 6-phosphofructokinase 1: PFKP, PFKM, PFKL.
- D-Tagatose 6-phosphate <=> D-Tagatose 1,6-bisphosphate. UTP + D-Tagatose 6-phosphate <=> UDP + D-Tagatose 1,6-bisphosphate (R03238, EC 2.7.1.11). Catalysed by 6-phosphofructokinase 1: PFKP, PFKM, PFKL.
- D-Tagatose 6-phosphate <=> D-Tagatose 1,6-bisphosphate. ITP + D-Tagatose 6-phosphate <=> IDP + D-Tagatose 1,6-bisphosphate (R03239, EC 2.7.1.11). Catalysed by 6-phosphofructokinase 1: PFKP, PFKM, PFKL.
- D-Galactose <=> Galactitol. D-Galactose + NADPH + H+ <=> Galactitol + NADP+ (R01095, EC 1.1.1.21). Catalysed by aldehyde reductase: AKR1B1.
- UDP-alpha-D-galactose => Lactose. UDP-alpha-D-galactose + D-Glucose <=> UDP + Lactose (R00503, EC 2.4.1.22). Catalysed by alpha-lactalbumin: LALBA (111174066); beta-1,4-galactosyltransferase 1: B4GALT1 (111163203); beta-1,4-galactosyltransferase 2: B4GALT2 (111175715).
- Lactose => alpha-D-Glucose + D-Galactose. Lactose + H2O <=> alpha-D-Glucose + D-Galactose (R01678, EC 3.2.1.108, 3.2.1.23). Catalysed by lactase-phlorizin hydrolase: LCT (111172712); beta-galactosidase: GLB1 (111164324).
- alpha-D-Glucose <=> alpha-D-Glucose 6-phosphate. ATP + alpha-D-Glucose <=> ADP + alpha-D-Glucose 6-phosphate (R01786, EC 2.7.1.1, 2.7.1.2). Catalysed by hexokinase: HK2 (111169081), HK3 (111169843), HKDC1 (111183455), HK1 (111183456); glucokinase: GCK (111184513).
- alpha-D-Glucose 6-phosphate <=> alpha-D-Glucose. alpha-D-Glucose 6-phosphate + H2O <=> alpha-D-Glucose + Orthophosphate (R01788, EC 3.1.3.9). Catalysed by glucose-6-phosphatase: G6PC1 (111166431), G6PC3 (111170188), G6PC2 (111172957).
- alpha-D-Galactosyl-(1->3)-1D-myo-inositol <=> D-Galactose + myo-Inositol. alpha-D-Galactosyl-(1->3)-1D-myo-inositol + H2O <=> myo-Inositol + D-Galactose (R01194, EC 3.2.1.22). Catalysed by alpha-galactosidase: GLA (111178231).
- Raffinose => Sucrose. Raffinose + H2O <=> D-Galactose + Sucrose (R01103, EC 3.2.1.22). Catalysed by alpha-galactosidase: GLA.
- Sucrose => D-Glucose + D-Fructose. Sucrose + H2O <=> D-Fructose + D-Glucose (R00801, EC 3.2.1.10, 3.2.1.20, 3.2.1.48). Catalysed by sucrase-isomaltase: SI (111174371); maltase-glucoamylase: MGAM (111177505); lysosomal alpha-glucosidase: GAA (111182733); neutral alpha-glucosidase C: GANC (111181695).
- Melibiose => D-Galactose + D-Glucose. Melibiose + H2O <=> D-Galactose + D-Glucose (R01101, EC 3.2.1.22). Catalysed by alpha-galactosidase: GLA.
- Stachyose => D-Galactose + Raffinose. Stachyose + H2O <=> Raffinose + D-Galactose (R03634, EC 3.2.1.22). Catalysed by alpha-galactosidase: GLA.
- D-Gal alpha 1->6D-Gal alpha 1->6D-Glucose => Melibiose + D-Galactose. D-Gal alpha 1->6D-Gal alpha 1->6D-Glucose + H2O <=> D-Galactose + Melibiose (R05549, EC 3.2.1.22). Catalysed by alpha-galactosidase: GLA.
- D-Glucose 1-phosphate <=> UDP-glucose. UTP + D-Glucose 1-phosphate <=> Diphosphate + UDP-glucose (R00289, EC 2.7.7.9). Catalysed by UTP--glucose-1-phosphate uridylyltransferase: UGP2 (111186511).
- D-Glucose 1-phosphate <=> alpha-D-Glucose 6-phosphate (R00959, EC 5.4.2.2). Catalysed by phosphoglucomutase: PGM1 (111178466); phosphoglucomutase / phosphopentomutase: PGM2 (111170717).
- 3-beta-D-Galactosyl-sn-glycerol <=> Glycerol + D-Galactose. 3-beta-D-Galactosyl-sn-glycerol + H2O <=> D-Galactose + Glycerol (R01104, EC 3.2.1.22). Catalysed by alpha-galactosidase: GLA.
- Epimelibiose <=> D-Mannose + D-Galactose. Epimelibiose + H2O <=> D-Mannose + D-Galactose (R01329, EC 3.2.1.22). Catalysed by alpha-galactosidase: GLA.
- Melibiitol <=> D-Sorbitol + D-Galactose. Melibiitol + H2O <=> D-Sorbitol + D-Galactose (R02926, EC 3.2.1.22). Catalysed by alpha-galactosidase: GLA.

Modules complete in this genome
- Galactose degradation, Leloir pathway, galactose => alpha-D-glucose-1P (M00632)
- UDP-Gal biosynthesis, Gal => UDP-Gal (M00554)
